One subsystem of EMBL GEMs Weeksella virosa DSM 16922, a genome-scale metabolic model of Weeksella virosa DSM 16922: 33 reactions and 14 genes.
The model file names no subsystems; reactions are grouped by the subsystem or pathway that their identifiers have in BiGG, VMH, KEGG or MetaCyc, so a group may be only a fragment of its pathway.

reaction | equation | compartment | EC | gene rule | PMID
Acetaldehyde reversible transport | Acetaldehyde [extracellular space] <-> Acetaldehyde [cytosol] | several | - | none (spontaneous) | -
L alanine reversible transport via proton symport | L-Alanine [extracellular space] + H+ [extracellular space] <-> L-Alanine [cytosol] + H+ [cytosol] | several | - | WP_013599152.1 | -
L arganine reversible transport via proton symport | L-Arginine [extracellular space] + H+ [extracellular space] -> L-Arginine [cytosol] + H+ [cytosol] | several | - | WP_013598757.1 | -
Aspartate transport via proton symport (2 H) | L-Aspartate [extracellular space] + 2 H+ [extracellular space] -> L-Aspartate [cytosol] + 2 H+ [cytosol] | several | - | WP_013597160.1 | -
Benzoate transport (diffusion) | Benzoate [extracellular space] <-> Benzoate [cytosol] | several | - | none (spontaneous) | -
CO2 transporter via diffusion | CO2 [extracellular space] <-> CO2 [cytosol] | several | - | none (spontaneous) | -
Deoxyadenosine transport in via proton symport | Deoxyadenosine [extracellular space] + H+ [extracellular space] -> Deoxyadenosine [cytosol] + H+ [cytosol] | several | - | WP_013597749.1 | -
Deoxycytidine transport in via proton symport | Deoxycytidine [extracellular space] + H+ [extracellular space] -> Deoxycytidine [cytosol] + H+ [cytosol] | several | - | WP_013597749.1 | -
Deoxyguanosine transport in via proton symport | Deoxyguanosine [extracellular space] + H+ [extracellular space] -> Deoxyguanosine [cytosol] + H+ [cytosol] | several | - | WP_013597749.1 | -
Deoxyinosine transport in via proton symport | Deoxyinosine [extracellular space] + H+ [extracellular space] -> Deoxyinosine [cytosol] + H+ [cytosol] | several | - | WP_013597749.1 | -
Deoxyuridine transport in via proton symport | Deoxyuridine [extracellular space] + H+ [extracellular space] -> Deoxyuridine [cytosol] + H+ [cytosol] | several | - | WP_013597749.1 | -
Ethanolamine transport via diffusion  extracellular | Ethanolamine [extracellular space] <-> Ethanolamine [cytosol] | several | - | - | -
L-fucose transport via proton symport | L-Fucose [extracellular space] + H+ [extracellular space] <-> L-Fucose [cytosol] + H+ [cytosol] | several | - | WP_013599137.1 | -
Fumarate transport via proton symport (2 H) | Fumarate [extracellular space] + 2 H+ [extracellular space] -> Fumarate [cytosol] + 2 H+ [cytosol] | several | - | WP_013597160.1 | -
Glycolate transport via proton symport, reversible | Glycolate [extracellular space] + H+ [extracellular space] <-> Glycolate [cytosol] + H+ [cytosol] | several | - | - | -
Guanosine transport in via proton symport | Guanosine [extracellular space] + H+ [extracellular space] -> Guanosine [cytosol] + H+ [cytosol] | several | - | WP_013597749.1 | -
H2O transport via diffusion | H2O [extracellular space] <-> H2O [cytosol] | several | - | none (spontaneous) | -
H2St | Hydrogen sulfide [extracellular space] <-> Hydrogen sulfide [cytosol] | several | - | none (spontaneous) | -
Potassium reversible transport  via proton symport | H+ [extracellular space] + Potassium [extracellular space] -> H+ [cytosol] + Potassium [cytosol] | several | - | WP_013597136.1 or WP_013597280.1 or WP_013598874.1 | -
Malate transport via proton symport (2 H) | 2 H+ [extracellular space] + L-Malate [extracellular space] -> 2 H+ [cytosol] + L-Malate [cytosol] | several | - | WP_013597160.1 | -
Sodium proton antiporter  HNA is 11 | Sodium [cytosol] + H+ [extracellular space] -> H+ [cytosol] + Sodium [extracellular space] | several | - | WP_013598667.1 or WP_041942198.1 | -
Ammonia reversible transport | Ammonium [extracellular space] <-> Ammonium [cytosol] | several | - | none (spontaneous) | -
NMN permease | NMN [extracellular space] -> NMN [cytosol] | several | - | WP_013597857.1 | -
O2 transport  diffusion | O2 [extracellular space] <-> O2 [cytosol] | several | - | none (spontaneous) | -
L proline reversible transport via proton symport | H+ [extracellular space] + L-Proline [extracellular space] <-> H+ [cytosol] + L-Proline [cytosol] | several | - | WP_013598519.1 | -
Na+/Proline-L symporter | Sodium [extracellular space] + L-Proline [extracellular space] -> Sodium [cytosol] + L-Proline [cytosol] | several | - | WP_013598519.1 | -
Spermidine transport out via proton antiport | Spermidine [cytosol] + H+ [extracellular space] -> H+ [cytosol] + Spermidine [extracellular space] | several | - | WP_013598850.1 | -
Succinate transport via proton symport (2 H) | 2 H+ [extracellular space] + Succinate [extracellular space] -> 2 H+ [cytosol] + Succinate [cytosol] | several | - | WP_013597160.1 | -
Succinate transport via proton symport | H+ [extracellular space] + Succinate [extracellular space] <-> H+ [cytosol] + Succinate [cytosol] | several | - | WP_013597160.1 | -
Thiamine transport in via proton symport | H+ [extracellular space] + Thiamin [extracellular space] -> H+ [cytosol] + Thiamin [cytosol] | several | - | - | -
Urea transport via facilitate diffusion | Urea [extracellular space] <-> Urea [cytosol] | several | - | WP_013597203.1 | -
Uridine transport in via proton symport | H+ [extracellular space] + Uridine [extracellular space] -> H+ [cytosol] + Uridine [cytosol] | several | - | WP_013597749.1 | -
Xanthosine transport in via proton symport | H+ [extracellular space] + Xanthosine [extracellular space] <-> H+ [cytosol] + Xanthosine [cytosol] | several | - | WP_013597749.1 | -

Genes: WP_013599152.1, WP_013598757.1, WP_013597160.1, WP_013597749.1, WP_013599137.1, WP_013597136.1, WP_013597280.1, WP_013598874.1, WP_013598667.1, WP_041942198.1, WP_013597857.1, WP_013598519.1, WP_013598850.1, WP_013597203.1

Subsystem: Transport, extracellular